Pyrimidine degradation in Acidiplasma sp.

Genome GCF_031201125.1 (Thermoplasmatota); 2 of 7 orthologous groups present.

- PncA, Ureidoacrylate amidohydrolase (COG1335; EC 3.5.1.110): RE470_RS02400 (WP_048101020.1, 179 aa), RE470_RS03085 (WP_048100925.1, 211 aa)
- NfnB, Malonic semialdehyde reductase (COG0778; EC 1.1.1.298): RE470_RS04365 (WP_048101316.1, 221 aa)
Not found in this genome: SsuD (COG2141), RidA (COG0251), YdfG (COG4221), RutF (COG1853), UraA (COG2233)
